L-glutamate biosynthesis via GLT pathway in Acanthaster planci

Class: Amino-acid biosynthesis. Proteins placed by automatic annotation (unreviewed entries).

Sub-pathway: L-glutamate from 2-oxoglutarate and L-glutamine (NAD(+) route)
Step 1 of 1: glutamate synthase (NADH) (EC 1.4.1.14). Genes: LOC110978866 (A0A8B7Y9F7)
  2 L-glutamate + NAD(+) = L-glutamine + 2-oxoglutarate + NADH + H(+) [RHEA:13753]
